Lysine biosynthesis in unclassified Blautia (metagenomic species pangenome msp_0272)
Subsystem of Gut microbiome atlas model msp_0272, a genome-scale metabolic model of unclassified Blautia (metagenomic species pangenome msp_0272). It holds 17 reactions.
The model file names no subsystems; reactions are grouped by the subsystem or pathway that their identifiers have in BiGG, VMH, KEGG or MetaCyc, so a group may be only a fragment of its pathway.

- 2-Oxoglutarate + L-2-Aminoadipate <=> L-Glutamate + 2-Oxoadipate in the cytosol. L-2-Aminoadipate:2-oxoglutarate aminotransferase (EC 2.6.1.39), no gene assigned.
- 2-Oxoglutarate + N-acetyl-LL-2,6-diaminopimelate <=> L-Glutamate + L-2-Acetamido-6-oxopimelate in the cytosol. Acetyl-L,L-diaminopimelate aminotransferase (EC 2.6.1.-), no gene assigned.
- 2-Oxoglutarate + N-Succinyl-L-2,6-diaminopimelate <=> L-Glutamate + N-Succinyl-L-2-amino-6-oxopimelate in the cytosol. N-Succinyl-L-2,6-diaminoheptanedioate:2-ocoglytarate (EC 2.6.1.17), no gene assigned.
- H2O + Acetyl-CoA + tetrahydrodipicolinate <=> CoA + L-2-Acetamido-6-oxopimelate in the cytosol. Acetyl-CoA:L-2,3,4,5-tetrahydrodipicolinate N2-acetyltransferase (EC 2.3.1.89), no gene assigned.
- H2O + N-acetyl-LL-2,6-diaminopimelate => Acetate + LL-2,6-Diaminopimelate in the cytosol. N6-Acetyl-LL-2,6-diaminoheptanedioate amidohydrolase (EC 3.5.1.47), no gene assigned.
- H2O + N-Succinyl-L-2,6-diaminopimelate <=> Succinate + LL-2,6-Diaminopimelate in the cytosol. N-Succinyl-LL-2,6-diaminoheptanedioate amidohydrolase (EC 3.5.1.18), no gene assigned.
- LL-2,6-Diaminopimelate <=> meso-2,6-Diaminopimelate in the cytosol. LL-2,6-Diaminoheptanedioate 2-epimerase (EC 5.1.1.7), no gene assigned.
- H+ + meso-2,6-Diaminopimelate => CO2 + L-Lysine in the cytosol. meso-2,6-Diaminoheptanedioate carboxy-lyase (EC 4.1.1.20), no gene assigned.
- NADH + 2-Oxoglutarate + L-Lysine + H+ => H2O + NAD + Saccharopine in the cytosol. N6-(L-1,3-Dicarboxypropyl)-L-lysine:NAD+ oxidoreductase (EC 1.5.1.7), no gene assigned.
- H2O + NADP + meso-2,6-Diaminopimelate <=> NADPH + NH3 + H+ + L-2-Amino-6-oxopimelate in the cytosol. meso-2,6-diaminoheptanedioate:NADP+ oxidoreductase (deaminating) (EC 1.4.1.16), no gene assigned.
- ATP + meso-2,6-Diaminopimelate + UDP-N-acetylmuramoyl-L-alanyl-D-glutamate => ADP + Phosphate + H+ + UDP-N-acetylmuramoyl-L-alanyl-D-gamma-glutamyl-meso-2-6-diaminopimelate in the cytosol. UDP-N-acetylmuramoyl-L-alanyl-D-glutamate:meso-2,6- (EC 6.3.2.13), no gene assigned.
- ATP + Ala-Ala + UDP-N-acetylmuramoyl-L-alanyl-D-gamma-glutamyl-meso-2-6-diaminopimelate => ADP + Phosphate + H+ + UDP-N-acetylmuramoyl-L-alanyl-D-glutamyl-6-carboxy-L-lysyl-D-alanyl- D-alanine in the cytosol. UDP-N-acetylmuramoyl-L-alanyl-D-glutamyl-meso-2,6- (EC 6.3.2.10, 6.3.2.15), no gene assigned.
- 2-Oxoglutarate + LL-2,6-Diaminopimelate => H2O + L-Glutamate + H+ + tetrahydrodipicolinate in the cytosol. LL-2,6-diaminoheptanedioate:2-oxoglutarate aminotransferase (EC 2.6.1.83), no gene assigned.
- NAD + tetrahydrodipicolinate <=> NADH + H+ + Dihydrodipicolinate in the cytosol. 2,3,4,5-Tetrahydrodipicolinate:NAD+ oxidoreductase (EC 1.3.1.26), no gene assigned.
- NADP + tetrahydrodipicolinate <=> NADPH + H+ + Dihydrodipicolinate in the cytosol. 2,3,4,5-Tetrahydrodipicolinate:NADP+ oxidoreductase (EC 1.3.1.26), no gene assigned.
- Homocitrate <=> H2O + cis-Homoaconitate in the cytosol. 2-Hydroxybutane-1,2,4-tricarboxylate hydro-lyase (EC 4.2.1.36, 4.2.1.79), no gene assigned.
- Homoisocitrate <=> H2O + cis-Homoaconitate in the cytosol. Homoisocitrate hydro-lyase (EC 4.2.1.36), no gene assigned.